Pathway: cilostazol pharmacodynamics pathway
Species: Canis lupus familiaris
Database: Rat Genome Database Pathway Ontology annotations
Description: The pathway of cilostazol-interaction and of the biochemical or physiological responses to drug. The drug is a selective inhibitor of phosphodiesterase type 3. The increase in cyclic AMP (cAMP) and subsequent increase in active protein kinase A (PKA) leads to inhibition of platelet aggregation. Genetic variations can cause differences in the response of the organism to the drug.
Identifier: PW:0002288
Parent terms: is a cilostazol drug pathway
Evidence codes: ISO sequence orthology

Genes annotated directly (1):
- PDE4D (phosphodiesterase 4D): ISO from SMPDB
